Organism: Galerina marginata CBS 339.88. Proteins placed by automatic annotation (unreviewed entries).

Sub-pathway: chorismate from D-erythrose 4-phosphate and phosphoenolpyruvate
Step 1 of 7: 3-deoxy-7-phosphoheptulonate synthase (EC 2.5.1.54). Genes: GALMADRAFT_130501 (A0A067S8N4)
  D-erythrose 4-phosphate + phosphoenolpyruvate + H2O = 7-phospho-2-dehydro-3-deoxy-D-arabino-heptonate + phosphate [RHEA:14717]
Step 6 of 7: 3-phosphoshikimate 1-carboxyvinyltransferase (EC 2.5.1.19); 3-dehydroquinate synthase (EC 4.2.3.4); 3-dehydroquinate dehydratase (EC 4.2.1.10); shikimate dehydrogenase (NADP(+)) (EC 1.1.1.25); shikimate kinase (EC 2.7.1.71). Genes: GALMADRAFT_62938 (A0A067T7Q3)
  3-phosphoshikimate + phosphoenolpyruvate = 5-O-(1-carboxyvinyl)-3-phosphoshikimate + phosphate [RHEA:21256]
  7-phospho-2-dehydro-3-deoxy-D-arabino-heptonate = 3-dehydroquinate + phosphate [RHEA:21968]
  3-dehydroquinate = 3-dehydroshikimate + H2O [RHEA:21096]
  shikimate + NADP(+) = 3-dehydroshikimate + NADPH + H(+) [RHEA:17737]
  shikimate + ATP = 3-phosphoshikimate + ADP + H(+) [RHEA:13121]
Step 7 of 7: chorismate synthase (EC 4.2.3.5). Genes: GALMADRAFT_218302 (A0A067TPR7)
  5-O-(1-carboxyvinyl)-3-phosphoshikimate = chorismate + phosphate [RHEA:21020]

Pathway: chorismate biosynthesis (metabolic intermediate biosynthesis) in Galerina marginata CBS 339.88.
